Trehalose biosynthesis in Lujinxingia vulgaris

Class: Glycan biosynthesis. Proteins placed by automatic annotation (unreviewed entries).

Member: trehalose-phosphatase (EC 3.1.3.12). Genes: otsB (FRC98_04975, A0A5C6X8P4)
  alpha,alpha-trehalose 6-phosphate + H2O = alpha,alpha-trehalose + phosphate [RHEA:23420]
